MapMan bin: Protein biosynthesis > ribosome biogenesis > large ribosomal subunit (LSU) > LSU proteome > component RPL28
Species: Lolium perenne
Database: MapMan bin assignment (PLAZA 5.0)
Identifier: 17.1.2.1.29
Parent bin: Protein biosynthesis > ribosome biogenesis > large ribosomal subunit (LSU) > LSU proteome

Genes assigned to this bin (1):
- V3.Lp_chr3_0G15632
